Separation of Sister Chromatids

Organism: Rattus norvegicus
Source: Reactome R-RNO-2467813; GO: mitotic sister chromatid separation (GO:0051306)

Inferred computationally, by protein orthology, from the curated human pathway; names of forms and residue numbers follow that pathway's proteins.

PMID: 11509732, 12070128, 11081627, 12194817, 10411507

Parent pathway: Mitotic Anaphase

Steps, following the curated links (steps without a link are placed after those that make their inputs):

Reaction 1: Association of Securin with Cdc20:APC/C complex
CDC20:p-APC/C + PTTG1 → CDC20:p-APC/C:PTTG1
Compartment: cytosol
Where:
  CDC20:p-APC/C = complex of phosphorylated anaphase promoting complex (APC/C), CDC20
  phosphorylated anaphase promoting complex (APC/C) = complex of CDC26, CDC16, ANAPC4, CDC23, UBE2D1, Anapc15, UBE2E1, Anapc16, UBE2S, ANAPC1, Ghost homologue of ANAPC11, UBE2C, CDC27, ANAPC7, ANAPC2, ANAPC5, ANAPC10 homologue B5DEP3
  CDC20:p-APC/C:PTTG1 = complex of CDC20:p-APC/C, PTTG1
PMID: 12070128
Leads to: step 2

Reaction 2: Ubiquitination of Securin by phospho-APC/C:Cdc20 complex
3 ubiquitin + CDC20:p-APC/C:PTTG1 → CDC20:pAPC/C:K11polyUb-PTTG1
Compartment: cytosol
Catalysed by: CDC20:p-APC/C:PTTG1, ubiquitin-protein transferase activity (active unit: phosphorylated anaphase promoting complex (APC/C)) (EC 6.3.2.19)
Where:
  ubiquitin = any of Uba52(1-76), Ubc(1-76), UBB(1-76), Rps27a(1-76)
  CDC20:pAPC/C:K11polyUb-PTTG1 = complex of CDC20:p-APC/C, K11polyUb-PTTG1
  K11polyUb-PTTG1: with ubiquitinylated lysine
PMID: 18485873, 12070128
Leads to: step 3

Reaction 3: Degradation of multiubiquitinated Securin
CDC20:pAPC/C:K11polyUb-PTTG1 → 4 ubiquitin + CDC20:p-APC/C
Compartment: cytosol
Catalysed by: 26S proteasome, endopeptidase activity
Where:
  26S proteasome = complex of 20S core particle, 19S regulatory particle
  20S core particle = complex of 2 20S CP outer ring, 2 20S CP inner ring
  20S CP outer ring = complex of PSMA2, PSMA4, PSMA3, PSMA5, PSMA7, PSMA6, PSMA1
  20S CP inner ring = complex of PSMB2, PSMB4, PSMB1, Homologues of PSMB6, PSMB3, PSMB5, PSMB7
  Homologues of PSMB6 = any of Psmb6l1(35-239), PSMB6
  19S regulatory particle = complex of 19S RP base, 19S RP lid
  19S RP base = complex of PSMC2:PSMC1:PSMD2, ADRM1, PSMC4:PSMC5, PSMC3:PSMC6, PSMD1
  PSMC2:PSMC1:PSMD2 = complex of PSMC2:PSMC1, PSMD2
  PSMC2:PSMC1 = complex of PSMC1, PSMC2
  PSMC4:PSMC5 = complex of PSMC5, PSMC4
  PSMC3:PSMC6 = complex of PSMC3, Ghost homologue of PSMC6
  19S RP lid = complex of PSMD8, 19S RP lid particle 2
  19S RP lid particle 2 = complex of 19S RP Lid Module 1, 19S RP lid particle 3
  19S RP Lid Module 1 = complex of PSMD11, PSMD7:PSMD12:PSMD13:PSMD14
  PSMD7:PSMD12:PSMD13:PSMD14 = complex of PSMD12, PSMD13, Q4V8E2, PSMD7
  19S RP lid particle 3 = complex of A0A8I5ZNE7, Ghost homologue of SEM1, PSMD6
PMID: 12070128
Leads to: step 4
Leads on, in another pathway, to: Dissociation of Cdc20 from APC/C complex (in Conversion from APC/C:Cdc20 to APC/C:Cdh1 in late anaphase)

Reaction 4: Autocleavage of Separin
ESPL1 → ESPL1 Autocleaved
Compartment: cytosol
Catalysed by: ESPL1, cysteine-type peptidase activity (EC 3.4)
Where:
  ESPL1 Autocleaved = complex of ESPL1(1-1506), ESPL1(1507-1535), ESPL1(1536-2120)
PMID: 12194817
Leads to: step 5

Reaction 5: ESPL1 (Separase) cleaves centromeric cohesin
p-RAD21-Ac-Cohesin:PDS5:p-CDCA5:WAPAL:Sister Centromeres:Kinetochores:Microtubules → Cleaved Cohesin:PDS5:p-CDCA5:WAPAL:Sister Centromeres:Kinetochores:Microtubules
Compartment: chromosome, centromeric region
Catalysed by: ESPL1 Autocleaved [cytosol], cysteine-type peptidase activity (EC 3.4)
Where:
  p-RAD21-Ac-Cohesin:PDS5:p-CDCA5:WAPAL:Sister Centromeres:Kinetochores:Microtubules = complex of Wapl, 2 Sister Centromere, 2 Microtubule-bound kinetochore, p-RAD21-Ac-Cohesin, phospho-Cdca5, PDS5
  Microtubule-bound kinetochore = complex of Kinetochore, 15 Microtubule
  Kinetochore = complex of KIF18A, Dynein complex, KIF2B, CCAN network, MAPRE1, CDC20, Pafah1b1, CENPE, Nup107-160 complex, CENPF, KIF2C, KIF2A, RANGAP1, Mitotic checkpoint complex, BUB1, SKA1, NDE1, TAOK1, B2RZ23, AHCTF1, RZZ complex, RCC2, PP2A, CLIP1, INCENP, CLASP1, NDEL1, B9D2, KMN network, PLK1, MAD1L1, Sgo1, Chromosome passenger complex, SPDL1, PPP1CC, RPS27, ERCC6L, NUDC, Homologues of SKA2, Sgo2, CKAP5, XPO1, CLASP2, RANBP2
  Dynein complex = complex of 2 DLCs, DHC dimer, 2 DLIs, 2 DICs
  DLCs = any of DYNLL1, DYNLL2
  DHC dimer = complex of 2 Dync1h1
  DLIs = any of Dync1li2, Dync1li1
  DICs = any of Dync1i1, Dync1i2
  CCAN network = complex of CENP-(H,I, K) complex, CENPL, CENPM, CENPT, CENP-O complex, Cenpc, CENPN, Ghost homologue of APITD1
  CENP-(H,I, K) complex = complex of CENPK, CENPI, CENPH
  CENP-O complex = complex of CENPP, CENPO, Cenpu, CENPQ, Itgb3bp
  Nup107-160 complex = complex of NUP85, NUP160, NUP107, NUP133, NUP37, SEC13, NUP43, Ghost homologue of SEH1L-1, NUP98-5
  Mitotic checkpoint complex = complex of MAD2L1, BUB1B, CDC20, Ghost homologue of BUB3
  RZZ complex = complex of ZWILCH, KNTC1, ZW10
  PP2A = complex of PP2A-subunit A, PP2A regulatory subunit B56, PP2A-catalytic subunit C
  PP2A-subunit A = any of Ppp2r1a, Ppp2r1b
  PP2A regulatory subunit B56 = any of Ppp2r5a, Ppp2r5b, PPP2R5D, PPP2R5C homologue D4A1A5, PPP2R5E
  PP2A-catalytic subunit C = any of PPP2CA, PPP2CB
  KMN network = complex of KNL1:ZWINT, Mis12 complex, NDC80 complex
  KNL1:ZWINT = complex of KNL1, ZWINT
  Mis12 complex = complex of MIS12, A0A8I6ADJ6, PMF1, F1M3N2
  NDC80 complex = complex of SPC25, SPC24, NDC80, NUF2
  Chromosome passenger complex = complex of INCENP, AURKB, BIRC5, CDCA8
  Homologues of SKA2 = any of Ska2l1, SKA2
  Microtubule = complex of 13 Microtubule protofilament
  p-RAD21-Ac-Cohesin = complex of STAG2, 2xAcK-SMC3 (Smc3), SMC1A, STAG1, p-S454-RAD21 homologue Q4KLH7
  2xAcK-SMC3 (Smc3): with N6-acetyl-L-lysine at 105, N6-acetyl-L-lysine at 106
  p-S454-RAD21 homologue Q4KLH7: with O-phospho-L-serine at 454
  phospho-Cdca5: with O-phospho-L-threonine at 159, O-phospho-L-serine at 21, O-phospho-L-serine at 75
  PDS5 = any of PDS5A, PDS5B
  Cleaved Cohesin:PDS5:p-CDCA5:WAPAL:Sister Centromeres:Kinetochores:Microtubules = complex of Wapl, 2 Sister Centromere, Cleaved Cohesin, 2 Kinetochore, 30 Microtubule, phospho-Cdca5, PDS5
  Cleaved Cohesin = complex of p-S454-RAD21(451-631) homologue Q4KLH7, RAD21(1-172) homologue Q4KLH7, STAG2, RAD21(173-450) homologue Q4KLH7, 2xAcK-SMC3 (Smc3), STAG1, SMC1A
  p-S454-RAD21(451-631) homologue Q4KLH7: with O-phospho-L-serine at 454
PMID: 11509732, 15737063, 22885700
Leads to: step 6

Reaction 6: Separation of sister chromatids
Cleaved Cohesin:PDS5:p-CDCA5:WAPAL:Sister Centromeres:Kinetochores:Microtubules [chromosome, centromeric region] → phospho-Cdca5 [cytosol] + 2 Sister Centromere:Kinetochore:Microtubules [cytosol] + Cleaved Cohesin:PDS5:WAPAL [cytosol]
Where:
  Sister Centromere:Kinetochore:Microtubules = complex of Sister Centromere, Kinetochore, 15 Microtubule
  Cleaved Cohesin:PDS5:WAPAL = complex of Wapl, PDS5, Cleaved Cohesin
PMID: 11509732, 11081627, 12194817
Leads to: step 7

Reaction 7: Deacetylation of cleaved cohesin
Q4KLH7 + 2 CoA-SH + Cleaved Cohesin:PDS5:WAPAL → Wapl + PDS5 + 2 Ac-CoA + Cohesin Complex + RAD21(1-172) homologue Q4KLH7 + RAD21(173-450) homologue Q4KLH7 + p-S454-RAD21(451-631) homologue Q4KLH7
Compartment: cytosol
Catalysed by: HDAC8, histone deacetylase activity (EC 3.5.1.98)
Where:
  CoA-SH = coenzyme A(4-)
  Ac-CoA = acetyl-CoA(4-)
  Cohesin Complex = complex of Q4KLH7, STAG1, SMC1A, STAG2, SMC3
  HDAC8 = any of HDAC8-1 (Hdac8)
PMID: 22885700

Reaction 8: Securin sequesters Separase
ESPL1 + PTTG1 → PTTG1:ESPL1
Compartment: cytosol
Where:
  PTTG1:ESPL1 = complex of ESPL1, PTTG1
PMID: 11081627, 12194817, 10411507, 11371342, 9892021

Members (155): A0A8I5ZNE7, A0A8I6ADJ6, Adrm1, Ahctf1, Anapc1, Anapc15, Anapc16, Anapc2, Anapc4, Anapc5, Anapc7, Aurkb, B2RZ23, B5DEP3, B9d2, Birc5, Bub1, Bub1b, Cdc16, Cdc20, Cdc23, Cdc26, Cdc27, Cdca5, Cdca8, Cenpc, Cenpe, Cenpf, Cenph, Cenpi, Cenpk, Cenpl, Cenpm, Cenpn, Cenpo, Cenpp, Cenpq, Cenpt, Cenpu, Ckap5, Clasp1, Clasp2, Clip1, D4A1A5, Dync1h1, Dync1i1, Dync1i2, Dync1li1, Dync1li2, Dynll1, Dynll2, Ercc6l, Espl1, F1M3N2, Hdac8, Incenp, Itgb3bp, Kif18a, Kif2a, Kif2b, Kif2c, Knl1, Kntc1, Mad1l1, Mad2l1, Mapre1, Mis12, Ndc80, Nde1, Ndel1, Nudc, Nuf2, Nup107, Nup133, Nup160, Nup37, Nup43, Nup85, Nup98, Pafah1b1, Pds5a, Pds5b, Plk1, Pmf1, Ppp1cc, Ppp2ca, Ppp2cb, Ppp2r1a, Ppp2r1b, Ppp2r5a, Ppp2r5b, Ppp2r5d, Ppp2r5e, Psma1, Psma2, Psma3, Psma4, Psma5, Psma6, Psma7, Psmb1, Psmb2, Psmb3, Psmb4, Psmb5, Psmb6, Psmb6l1, Psmb7, Psmc1, Psmc2, Psmc3, Psmc4, Psmc5, Psmd1, Psmd11, Psmd12, Psmd13, Psmd2, Psmd6, Psmd7, Psmd8, Pttg1, Q4KLH7, Q4V8E2, Ranbp2, Rangap1, Rcc2, Rps27, Rps27a, Sec13, Sgo1, Sgo2, Ska1, Ska2, Ska2l1, Smc1a, Smc3, Spc24, Spc25, Spdl1, Stag1, Stag2, Taok1, Uba52, Ubb, Ubc, Ube2c, Ube2d1, Ube2e1, Ube2s, Wapl, Xpo1, Zw10, Zwilch, Zwint